Histidine metabolism - Methanoculleus marisnigri
KEGG pathway mem00340
Organism: Methanoculleus marisnigri (Prokaryotes > Archaea > Methanobacteriota > Methanoculleus)
The steps and any description are KEGG's general ones. This genome's genes are matched to them by orthology.
Class: Metabolism > Amino acid metabolism

[Histidine biosynthesis, PRPP => histidine (module M00026, partly present)]
Step 1: 5-Phospho-alpha-D-ribose 1-diphosphate <=> 1-(5-Phospho-D-ribosyl)-ATP. 1-(5-Phospho-D-ribosyl)-ATP + Diphosphate <=> ATP + 5-Phospho-alpha-D-ribose 1-diphosphate (R01071, EC 2.4.2.17). Catalysed by ATP phosphoribosyltransferase: Memar_0837, Memar_2370.
Step 2: 1-(5-Phospho-D-ribosyl)-ATP => Phosphoribosyl-AMP. 1-(5-Phospho-D-ribosyl)-ATP + H2O <=> Phosphoribosyl-AMP + Diphosphate (R04035, EC 3.6.1.31). Catalysed by phosphoribosyl-ATP pyrophosphohydrolase: Memar_1779.
Step 3: Phosphoribosyl-AMP => 5-(5-Phospho-D-ribosylaminoformimino)-1-(5-phosphoribosyl)-imidazole-4-carboxamide. Phosphoribosyl-AMP + H2O <=> 5-(5-Phospho-D-ribosylaminoformimino)-1-(5-phosphoribosyl)-imidazole-4-carboxamide (R04037, EC 3.5.4.19). Catalysed by phosphoribosyl-AMP cyclohydrolase: Memar_2006.
Step 4: 5-(5-Phospho-D-ribosylaminoformimino)-1-(5-phosphoribosyl)-imidazole-4-carboxamide <=> N-(5'-Phospho-D-1'-ribulosylformimino)-5-amino-1-(5''-phospho-D-ribosyl)-4-imidazolecarboxamide (R04640, EC 5.3.1.16). Catalysed by phosphoribosylformimino-5-aminoimidazole carboxamide ribotide isomerase: Memar_0836, Memar_1570.
Step 5: N-(5'-Phospho-D-1'-ribulosylformimino)-5-amino-1-(5''-phospho-D-ribosyl)-4-imidazolecarboxamide => D-erythro-1-(Imidazol-4-yl)glycerol 3-phosphate. N-(5'-Phospho-D-1'-ribulosylformimino)-5-amino-1-(5''-phospho-D-ribosyl)-4-imidazolecarboxamide + L-Glutamine <=> D-erythro-1-(Imidazol-4-yl)glycerol 3-phosphate + 1-(5'-Phosphoribosyl)-5-amino-4-imidazolecarboxamide + L-Glutamate (R04558, EC 4.3.2.10). Catalysed by imidazole glycerol-phosphate synthase subunit HisF: Memar_0645; imidazole glycerol-phosphate synthase subunit HisH: Memar_1152.
Step 6: D-erythro-1-(Imidazol-4-yl)glycerol 3-phosphate => 3-(Imidazol-4-yl)-2-oxopropyl phosphate. D-erythro-1-(Imidazol-4-yl)glycerol 3-phosphate <=> 3-(Imidazol-4-yl)-2-oxopropyl phosphate + H2O (R03457, EC 4.2.1.19). Catalysed by imidazoleglycerol-phosphate dehydratase: Memar_0835.
Step 7: 3-(Imidazol-4-yl)-2-oxopropyl phosphate <=> L-Histidinol phosphate. L-Histidinol phosphate + 2-Oxoglutarate <=> 3-(Imidazol-4-yl)-2-oxopropyl phosphate + L-Glutamate (R03243, EC 2.6.1.9). Catalysed by histidinol-phosphate aminotransferase: Memar_1902.
Step 8: L-Histidinol phosphate => L-Histidinol. Reaction R03013. No gene is listed for this step.
Step 9: L-Histidinol => L-Histidinal. L-Histidinol + NAD+ <=> L-Histidinal + NADH + H+ (R03012, EC 1.1.1.23). Catalysed by histidinol dehydrogenase: Memar_1876.
Step 10: L-Histidinal => L-Histidine. L-Histidinal + H2O + NAD+ <=> L-Histidine + NADH + H+ (R01163, EC 1.1.1.23). Catalysed by histidinol dehydrogenase: Memar_1876.
